Beta-alanine metabolism in Aeromonas hydrophila AH10
Subsystem of AGORA2 Aeromonas hydrophila AH10, a genome-scale metabolic model of Aeromonas hydrophila AH10, version 2.01. It holds 5 reactions and 6 genes.

reaction | equation | compartment | EC | gene rule | PMID
Aminobutyraldehyde Dehydrogenase | 4-Aminobutanal + H2O + NAD+ => 4-Aminobutanoate + 2 H+ + NADH | cytosol | 1.2.1.-, 1.2.1.19, 1.2.1.3 | (Aeromonas_hydrophila_AH10__.RAST.CDS.3100 or Aeromonas_hydrophila_AH10__.RAST.CDS.4413 or Aeromonas_hydrophila_AH10__.RAST.CDS.3415) or Aeromonas_hydrophila_AH10__.RAST.CDS.513 | -
4-Aminobutyraldehyde:nad[c]+ oxidoreductase | 4-Aminobutanal + H2O + NADP+ <=> 4-Aminobutanoate + 2 H+ + NADPH | cytosol | 1.2.1.3 | Aeromonas_hydrophila_AH10__.RAST.CDS.3415 or Aeromonas_hydrophila_AH10__.RAST.CDS.3100 or Aeromonas_hydrophila_AH10__.RAST.CDS.4413 | -
Aspartate 1-Decarboxylase | L-aspartate + H+ => beta-alanine + CO2 | cytosol | 4.1.1.11, 4.1.1.15 | - | -
B-alanine-pyruvate aminotransferase | beta-alanine + Pyruvate <=> L-alanine + 3-oxopropanoate | cytosol | 2.6.1.18 | Aeromonas_hydrophila_AH10__.RAST.CDS.4411 or Aeromonas_hydrophila_AH10__.RAST.CDS.188 | -
Beta-Aminopropion Aldehyde:NAD+ Oxidoreductase | beta-Aminopropion aldehyde + H2O + NAD+ => beta-alanine + 2 H+ + NADH | cytosol | - | Aeromonas_hydrophila_AH10__.RAST.CDS.3415 or Aeromonas_hydrophila_AH10__.RAST.CDS.4413 or Aeromonas_hydrophila_AH10__.RAST.CDS.3100 | -

Genes: Aeromonas_hydrophila_AH10__.RAST.CDS.3100, Aeromonas_hydrophila_AH10__.RAST.CDS.4413, Aeromonas_hydrophila_AH10__.RAST.CDS.3415, Aeromonas_hydrophila_AH10__.RAST.CDS.513, Aeromonas_hydrophila_AH10__.RAST.CDS.4411, Aeromonas_hydrophila_AH10__.RAST.CDS.188